AGORA2 Bacillus pseudomycoides 219298: Methionine and cysteine metabolism
Organism: Bacillus pseudomycoides 219298
30 reactions and 33 genes.

- 2-Hydroxy-3-keto-5-methylthiopentenyl-1-phosphate -> 2,3-diketo-5-methylthio-1-phosphopentane in the cytosol. 2-Hydroxy-3-keto-5-methylthiopentenyl-1-phosphate isomerase (EC 5.3.2.5), encoded by Bacillus_pseudomycoides_219298__.RAST.CDS.1198.
- 2,3-diketo-5-methylthio-1-phosphopentane + Water -> 1,2-Dihydroxy-5-(Methylthio)Pent-1-En-3-One + proton + hydrogenphosphate in the cytosol. Acireductone Synthase (Homo Sapiens), encoded by Bacillus_pseudomycoides_219298__.RAST.CDS.1199.
- 1,2-Dihydroxy-5-(Methylthio)Pent-1-En-3-One + O2 -> 2-keto-4-methylthiobutyrate + Formate + proton in the cytosol. Acireductone Dixoygenase 1 (Homo Sapiens), encoded by Bacillus_pseudomycoides_219298__.RAST.CDS.1201.
- 2-keto-4-methylthiobutyrate + L-glutamate -> 2-Oxoglutarate + L-methionine in the cytosol. 2-keto-4-methylthiobutyrate transamination (EC 2.6.1.5, 2.6.1.57), encoded by Bacillus_pseudomycoides_219298__.RAST.CDS.1197.
- ATP + Water + L-methionine -> S-Adenosyl-L-methionine + hydrogenphosphate + Diphosphate in the cytosol. Methionine Adenosyltransferase (EC 2.5.1.6), encoded by Bacillus_pseudomycoides_219298__.RAST.CDS.1945.
- 5 Methyltetrahydropteroyltri L glutamate + S-Adenosyl-L-homocysteine + proton <-> S-Adenosyl-L-methionine + Tetrahydropteroyltri L glutamate in the cytosol. Methyltransferase (EC 2.1.1.-), encoded by Bacillus_pseudomycoides_219298__.RAST.CDS.1165.
- S-Adenosyl-L-methionine + DNA cytosine -> S-Adenosyl-L-homocysteine + DNA 5-methylcytosine + proton in the cytosol. S-Adenosyl-L-methionine DNA cytosine-5--methyltransferase, encoded by Bacillus_pseudomycoides_219298__.RAST.CDS.1543.
- S-Adenosyl-L-homocysteine + Water <-> Adenosine + L-homocysteine in the cytosol. Adenosylhomocysteinase (EC 3.3.1.1), encoded by Bacillus_pseudomycoides_219298__.RAST.CDS.5678.
- O-Acetyl-L-homoserine + Reduced thioredoxin + thiosulfate(2-) <-> Acetate + proton + L-homocysteine + Sulfite + Oxidized thioredoxin in the cytosol. O-Acetyl-L-homoserine acetate-lyase (EC 2.5.1.49), encoded by Bacillus_pseudomycoides_219298__.RAST.CDS.2591 or Bacillus_pseudomycoides_219298__.RAST.CDS.1429.
- O-Acetyl-L-serine + Reduced thioredoxin + thiosulfate(2-) <-> Acetate + L-cysteine + proton + Sulfite + Oxidized thioredoxin in the cytosol. cysteine synthase (Thiosulfate) (EC 2.5.1.47), encoded by Bacillus_pseudomycoides_219298__.RAST.CDS.4446 or Bacillus_pseudomycoides_219298__.RAST.CDS.2740.
- L-cysteine + Water -> Hydrogen sulfide + Ammonium + Pyruvate in the cytosol. Cysteine Desulfhydrase (EC 4.4.1.1), encoded by Bacillus_pseudomycoides_219298__.RAST.CDS.1540 or (Bacillus_pseudomycoides_219298__.RAST.CDS.2061 or Bacillus_pseudomycoides_219298__.RAST.CDS.1430).
- O-Acetyl-L-homoserine + Hydrogen sulfide -> Acetate + proton + L-homocysteine in the cytosol. O-acetylhomoserine (thiol)-lyase (EC 2.5.1.49), encoded by Bacillus_pseudomycoides_219298__.RAST.CDS.2591 or Bacillus_pseudomycoides_219298__.RAST.CDS.1429.
- L-homocysteine + L-serine -> L-cystathionine + Water in the cytosol. Cystathionine Beta-Synthase (EC 4.2.1.22), encoded by Bacillus_pseudomycoides_219298__.RAST.CDS.1541.
- L-cystathionine + Water -> 2-Oxobutanoate + L-cysteine + Ammonium in the cytosol. Cystathionine G-Lyase (EC 4.4.1.1), encoded by Bacillus_pseudomycoides_219298__.RAST.CDS.1540.
- O-Acetyl-L-homoserine + L-cysteine -> Acetate + L-cystathionine + proton in the cytosol. O-Acetyl-L-homoserine succinate-lyase (adding cysteine) (EC 2.5.1.48), encoded by Bacillus_pseudomycoides_219298__.RAST.CDS.1429.
- L-cystathionine + Water -> L-homocysteine + Ammonium + Pyruvate in the cytosol. cystathionine b-lyase (EC 4.4.1.8), encoded by Bacillus_pseudomycoides_219298__.RAST.CDS.2061 or Bacillus_pseudomycoides_219298__.RAST.CDS.1430.
- 5-Methyltetrahydrofolate + L-homocysteine <-> proton + L-methionine + 5,6,7,8-Tetrahydrofolate in the cytosol. 5-MethyltetrahydrofolateL-homocysteine S-methyltransferase (EC 2.1.1.13), encoded by Bacillus_pseudomycoides_219298__.RAST.CDS.1427.
- L-Methionine Sulfoxide + Reduced thioredoxin <-> Water + L-methionine + Oxidized thioredoxin in the cytosol. L-methionine-S-oxide reductase, reversible (EC 1.8.4.13, 1.8.4.14), encoded by Bacillus_pseudomycoides_219298__.RAST.CDS.4454 or Bacillus_pseudomycoides_219298__.RAST.CDS.2621.
- 5 Methyltetrahydropteroyltri L glutamate + L-homocysteine -> L-methionine + Tetrahydropteroyltri L glutamate in the cytosol. 5 methyltetrahydropteroyltriglutamate homocysteine S methyltransferase (EC 2.1.1.14), encoded by Bacillus_pseudomycoides_219298__.RAST.CDS.1165.
- L-cysteine + O-Succinyl-L-homoserine <-> L-cystathionine + proton + Succinate in the cytosol. O-succinylhomoserine lyase reversible (EC 4.2.99.9), encoded by Bacillus_pseudomycoides_219298__.RAST.CDS.1429.
- O-Acetyl-L-serine + Hydrogen sulfide -> Acetate + L-cysteine + proton in the cytosol. cysteine synthase (EC 2.5.1.47), encoded by Bacillus_pseudomycoides_219298__.RAST.CDS.4446 or Bacillus_pseudomycoides_219298__.RAST.CDS.2740.
- Hydrogen sulfide + O-Succinyl-L-homoserine -> proton + L-homocysteine + Succinate in the cytosol. O-succinylhomoserine lyase (H2S), irreversible (EC 4.2.99.9), encoded by Bacillus_pseudomycoides_219298__.RAST.CDS.2591.
- S-Adenosyl-L-homocysteine + Water <-> Adenine + S-Ribosyl-L-homocysteine in the cytosol. S-adenosylhomocysteine nucleosidase reversible (EC 3.2.2.9), encoded by (Bacillus_pseudomycoides_219298__.RAST.CDS.5359 or Bacillus_pseudomycoides_219298__.RAST.CDS.1542 or Bacillus_pseudomycoides_219298__.RAST.CDS.5469 or Bacillus_pseudomycoides_219298__.RAST.CDS.5228) and (Bacillus_pseudomycoides_219298__.RAST.CDS.5359 or Bacillus_pseudomycoides_219298__.RAST.CDS.1542 or Bacillus_pseudomycoides_219298__.RAST.CDS.5469 or Bacillus_pseudomycoides_219298__.RAST.CDS.5228).
- S-Ribosyl-L-homocysteine -> 4,5-dihydroxy-2,3-pentanedione + L-homocysteine in the cytosol. S-ribosylhomocysteine cleavage enzyme (EC 4.4.1.21), encoded by Bacillus_pseudomycoides_219298__.RAST.CDS.1979.
- Acetyl-CoA + L-homoserine <-> O-Acetyl-L-homoserine + Coenzyme A in the cytosol. homoserine O-trans-acetylase (EC 2.3.1.31), encoded by Bacillus_pseudomycoides_219298__.RAST.CDS.1913.
- L-homoserine + Succinyl-CoA -> Coenzyme A + O-Succinyl-L-homoserine in the cytosol. homoserine O-succinyltransferase (EC 2.3.1.46), encoded by Bacillus_pseudomycoides_219298__.RAST.CDS.2590.
- Water + O-Succinyl-L-homoserine -> 2-Oxobutanoate + proton + Ammonium + Succinate in the cytosol. O-succinylhomoserine lyase (elimination), encoded by Bacillus_pseudomycoides_219298__.RAST.CDS.1429.
- Phosphoadenosine phosphosulfate + Reduced thioredoxin -> 2 proton + adenosine 3,5-bismonophosphate(4-) + Sulfite + Oxidized thioredoxin in the cytosol. RE3009C, encoded by Bacillus_pseudomycoides_219298__.RAST.CDS.4129 and Bacillus_pseudomycoides_219298__.RAST.CDS.4129.
- Acetyl-CoA + L-serine -> O-Acetyl-L-serine + Coenzyme A in the cytosol. Serine acetyltransferase (EC 2.3.1.30), encoded by Bacillus_pseudomycoides_219298__.RAST.CDS.2762.
- L-serine -> Ammonium + Pyruvate in the cytosol. L-Serine Ammonia-Lyase Ec:4.3.1.17, encoded by (Bacillus_pseudomycoides_219298__.RAST.CDS.3608 or Bacillus_pseudomycoides_219298__.RAST.CDS.1305 or Bacillus_pseudomycoides_219298__.RAST.CDS.5894) and (Bacillus_pseudomycoides_219298__.RAST.CDS.3609 or Bacillus_pseudomycoides_219298__.RAST.CDS.1304).